Organism: Streptomyces violaceusniger. Proteins placed by automatic annotation (unreviewed entries).

Sub-pathway: N-formimidoyl-L-glutamate from L-histidine
Step 1 of 3: histidine ammonia-lyase (EC 4.3.1.3). Genes: hutH (SVIO_049160, A0A4D4L8B9)
  L-histidine = trans-urocanate + NH4(+) [RHEA:21232]
Step 2 of 3: urocanate hydratase (EC 4.2.1.49). Genes: hutU (SVIO_048620, A0A4D4L8A4)
  4-imidazolone-5-propanoate = trans-urocanate + H2O [RHEA:13101]

Pathway: L-histidine degradation into L-glutamate (amino-acid degradation) in Streptomyces violaceusniger.
